Flavobacterium_frigidarium_A3_bc50_testmultiplegenomes (TheMEMOLab/SalmonMicrobialGenomeAtlas_SMGA): Starch and sucrose metabolism
Organism: Flavobacterium frigidarium
7 reactions and 8 genes.
The model file names no subsystems; reactions are grouped by the subsystem or pathway that their identifiers have in BiGG, VMH, KEGG or MetaCyc, so a group may be only a fragment of its pathway.

1. cellobiose glucohydrolase (R_rxn00222), EC 3.2.1.21, 3.2.1.74
   H2O + Cellobiose -> 2 D-Glucose  (cytosol)
   Genes: Flavobacterium_frigidarium_A3_bc50__testmultiplegenomes.RAST.CDS.2359 or Flavobacterium_frigidarium_A3_bc50__testmultiplegenomes.RAST.CDS.2543 or Flavobacterium_frigidarium_A3_bc50__testmultiplegenomes.RAST.CDS.2910

2. Maltose phosphate 1 beta D glucosyltransferase (R_rxn01132), EC 2.4.1.8
   Phosphate + Maltose <-> D-Glucose + Beta D Glucose 1 phosphate  (cytosol)
   Genes: Flavobacterium_frigidarium_A3_bc50__testmultiplegenomes.RAST.CDS.538

3. alpha alpha Trehalose orthophosphate beta D glucosyltransferase (R_rxn01966), EC 2.4.1.64
   Phosphate + Trehalose <-> D-Glucose + Beta D Glucose 1 phosphate  (cytosol)
   Genes: Flavobacterium_frigidarium_A3_bc50__testmultiplegenomes.RAST.CDS.538

4. beta D Glucose 1 phosphate 1 6 phosphomutase (R_rxn01967), EC 5.4.2.6
   Beta D Glucose 1 phosphate <-> Beta D glucose 6 phosphate  (cytosol)
   Genes: Flavobacterium_frigidarium_A3_bc50__testmultiplegenomes.RAST.CDS.539

5. sucrose phosphate alpha D glucosyltransferase (R_rxn00577), EC 2.4.1.7
   Phosphate + Sucrose <-> D-Fructose + D-Glucose 1-phosphate  (cytosol)
   Genes: Flavobacterium_frigidarium_A3_bc50__testmultiplegenomes.RAST.CDS.3039

6. ATP alpha D glucose 1 phosphate adenylyltransferase (R_rxn00695), EC 2.7.7.27
   ATP + D-Glucose 1-phosphate -> Diphosphate + ADPglucose  (cytosol)
   Genes: Flavobacterium_frigidarium_A3_bc50__testmultiplegenomes.RAST.CDS.1980

7. Trehalose 6 phosphate phosphohydrolase (R_rxn02004), EC 3.1.3.12
   H2O + Alpha,alpha'-Trehalose 6-phosphate -> Phosphate + Trehalose  (cytosol)
   Genes: Flavobacterium_frigidarium_A3_bc50__testmultiplegenomes.RAST.CDS.1724

Genes: Flavobacterium_frigidarium_A3_bc50__testmultiplegenomes.RAST.CDS.2359, Flavobacterium_frigidarium_A3_bc50__testmultiplegenomes.RAST.CDS.2543, Flavobacterium_frigidarium_A3_bc50__testmultiplegenomes.RAST.CDS.2910, Flavobacterium_frigidarium_A3_bc50__testmultiplegenomes.RAST.CDS.3039, Flavobacterium_frigidarium_A3_bc50__testmultiplegenomes.RAST.CDS.1980, Flavobacterium_frigidarium_A3_bc50__testmultiplegenomes.RAST.CDS.538, Flavobacterium_frigidarium_A3_bc50__testmultiplegenomes.RAST.CDS.539, Flavobacterium_frigidarium_A3_bc50__testmultiplegenomes.RAST.CDS.1724